RNA processing > pre-mRNA splicing > U2-type-intron-specific major spliceosome > U1 small nuclear ribonucleoprotein particle (snRNP) > protein factor (U1-70K)
Eragrostis curvula, MapMan bin assignment (PLAZA 5.0)

Identifier: 16.2.1.1.1
Parent bin: RNA processing > pre-mRNA splicing > U2-type-intron-specific major spliceosome > U1 small nuclear ribonucleoprotein particle (snRNP)

Genes assigned to this bin (3):
- EJB05_23782
- EJB05_23088
- EJB05_23774
